Glyoxylate cycle in Streptomyces piniterrae

Class: Carbohydrate metabolism. Proteins placed by automatic annotation (unreviewed entries).

Sub-pathway: (S)-malate from isocitrate
Step 2 of 2: malate synthase (EC 2.3.3.9). Genes: FCH28_29835 (A0A4U0MU73), FCH28_16215 (A0A4U0NK34)
  glyoxylate + acetyl-CoA + H2O = (S)-malate + CoA + H(+) [RHEA:18181]
